# Pyruvate metabolism - Helianthus annuus (common sunflower)
KEGG pathway han00620
Organism: Helianthus annuus (common sunflower) (Eukaryotes > Plants > Eudicots > Daisy family)
The steps and any description are KEGG's general ones. This genome's genes are matched to them by orthology.
Class: Metabolism > Carbohydrate metabolism

## C4-dicarboxylic acid cycle, NADP - malic enzyme type (module M00172, complete in this genome)
Step 1: Phosphoenolpyruvate => Oxaloacetate. Orthophosphate + Oxaloacetate <=> H2O + Phosphoenolpyruvate + CO2 (R00345, EC 4.1.1.31). Catalysed by phosphoenolpyruvate carboxylase: 110872125, 110885880, 110897458, 110909114, 110912914, 110921549, 110929879.
Step 2: Oxaloacetate <=> (S)-Malate. (S)-Malate + NADP+ <=> Oxaloacetate + NADPH + H+ (R00343, EC 1.1.1.82). Catalysed by malate dehydrogenase (NADP+): 110872415, 110894838.
Step 3: (S)-Malate <=> Pyruvate + CO2. (S)-Malate + NADP+ <=> Pyruvate + CO2 + NADPH + H+ (R00216, EC 1.1.1.40). Catalysed by malate dehydrogenase (oxaloacetate-decarboxylating)(NADP+): 110873671, 110880155, 110893994, 110898486, 110909141, 110917148, 110935576.
Step 4: Pyruvate <=> Phosphoenolpyruvate. ATP + Pyruvate + Orthophosphate <=> AMP + Phosphoenolpyruvate + Diphosphate (R00206, EC 2.7.9.1). Catalysed by pyruvate, orthophosphate dikinase: 110930000.

## Pyruvate oxidation, pyruvate => acetyl-CoA (module M00307, complete in this genome)
Step 1: Pyruvate + Thiamin diphosphate => 2-(alpha-Hydroxyethyl)thiamine diphosphate. Pyruvate + Thiamin diphosphate <=> 2-(alpha-Hydroxyethyl)thiamine diphosphate + CO2 (R00014, EC 1.2.4.1). Catalysed by pyruvate dehydrogenase E1 component subunit alpha: 110900378, 110911342, 110937508; pyruvate dehydrogenase E1 component subunit beta: 110871809, 110894330, 110918400, 110920987, 110937035.
Step 2: 2-(alpha-Hydroxyethyl)thiamine diphosphate + Enzyme N6-(lipoyl)lysine <=> [Dihydrolipoyllysine-residue acetyltransferase] S-acetyldihydrolipoyllysine + Thiamin diphosphate (R03270, EC 1.2.4.1). Catalysed by pyruvate dehydrogenase E1 component subunit alpha: 110900378, 110911342, 110937508; pyruvate dehydrogenase E1 component subunit beta: 110871809, 110894330, 110918400, 110920987, 110937035.
Step 3: [Dihydrolipoyllysine-residue acetyltransferase] S-acetyldihydrolipoyllysine <=> Acetyl-CoA + Enzyme N6-(dihydrolipoyl)lysine. Acetyl-CoA + Enzyme N6-(dihydrolipoyl)lysine <=> CoA + [Dihydrolipoyllysine-residue acetyltransferase] S-acetyldihydrolipoyllysine (R02569, EC 2.3.1.12). Catalysed by pyruvate dehydrogenase E2 component (dihydrolipoyllysine-residue acetyltransferase): 110886468, 110927293, 110936465, 110941101.
  Alternative to steps 1-3: Pyruvate => Acetyl-CoA. Pyruvate + CoA + NAD+ <=> Acetyl-CoA + CO2 + NADH + H+ (R00209, EC 1.2.1.104). Catalysed by pyruvate dehydrogenase E1 component subunit alpha: 110900378, 110911342, 110937508; pyruvate dehydrogenase E1 component subunit beta: 110871809, 110894330, 110918400, 110920987, 110937035; dihydrolipoyl dehydrogenase: 110878054, 110885468, 110891536, 110897535, 110917185, 110941156; pyruvate dehydrogenase E2 component (dihydrolipoyllysine-residue acetyltransferase): 110886468, 110927293, 110936465, 110941101.
Step 4: Enzyme N6-(dihydrolipoyl)lysine <=> Enzyme N6-(lipoyl)lysine. Enzyme N6-(dihydrolipoyl)lysine + NAD+ <=> Enzyme N6-(lipoyl)lysine + NADH + H+ (R07618, EC 1.8.1.4). Catalysed by dihydrolipoyl dehydrogenase: 110878054, 110885468, 110891536, 110897535, 110917185, 110941156.

## Further reactions
  Oxaloacetate <=> (S)-Malate. (S)-Malate + NAD+ <=> Oxaloacetate + NADH + H+ (R00342, EC 1.1.1.37). Catalysed by malate dehydrogenase: 110900006, 110916505, 110930874, 110940320; malate dehydrogenase: 110879703, 110885871, 110895209, 110895498, 110909316, 110918197.
  Phosphoenolpyruvate => Pyruvate. ATP + Pyruvate <=> ADP + Phosphoenolpyruvate (R00200, EC 2.7.1.40). Catalysed by pyruvate kinase: 110867626, 110869292, 110872405, 110876741, 110882039, 110885223, 110891332, 110897757, 110905145, 110905169, 110908654, 110910525, 110911552, 110912600, 110912883, 110916418, 110923124, 110930517, 110935992, 110941098.
  Acetate <=> Acetyl adenylate. ATP + Acetate <=> Diphosphate + Acetyl adenylate (R00316, EC 6.2.1.1). Catalysed by acetyl-CoA synthetase: 110868562, 110868564, 110926046; acetate/butyrate---CoA ligase: 110883560, 110891490.
  Acetyl adenylate <=> Acetyl-CoA. Acetyl adenylate + CoA <=> AMP + Acetyl-CoA (R00236, EC 6.2.1.1). Catalysed by acetyl-CoA synthetase: 110868562, 110868564, 110926046; acetate/butyrate---CoA ligase: 110883560, 110891490.
  Acetyl-CoA => Acetoacetyl-CoA. 2 Acetyl-CoA <=> CoA + Acetoacetyl-CoA (R00238, EC 2.3.1.9). Catalysed by acetyl-CoA C-acetyltransferase: 110889708, 110910737.
  Acetyl-CoA => (S)-Malate. (S)-Malate + CoA <=> Acetyl-CoA + H2O + Glyoxylate (R00472, EC 2.3.3.9). Catalysed by malate synthase: 110941627.
  (S)-Malate <=> Pyruvate. (S)-Malate + NAD+ <=> Pyruvate + CO2 + NADH + H+ (R00214, EC 1.1.1.39). Catalysed by malate dehydrogenase (decarboxylating): 110864621, 110873556, 110931063, 110937673.
  Acetyl-CoA => Malonyl-CoA. ATP + Acetyl-CoA + HCO3- <=> ADP + Orthophosphate + Malonyl-CoA (R00742, EC 6.4.1.2). Catalysed by acetyl-CoA carboxylase, biotin carboxylase subunit: 110882513, 110920936; acetyl-CoA carboxylase carboxyl transferase subunit alpha: 110884458, 110884807, 110909894; acetyl-CoA carboxylase carboxyl transferase subunit beta: 118484082, accD (4055710); acetyl-CoA carboxylase biotin carboxyl carrier protein: 110879644, 110915869, 110917264, 110941901; acetyl-CoA carboxylase / biotin carboxylase 1: 110889119, 110941075.
  Acetyl-CoA => alpha-Isopropylmalate. alpha-Isopropylmalate + CoA <=> Acetyl-CoA + 3-Methyl-2-oxobutanoic acid + H2O (R01213, EC 2.3.3.13). Catalysed by 2-isopropylmalate synthase: 110875624, 110904430, 110905200, 110907927, 110907933.
  (R)-Lactate => Pyruvate. (R)-Lactate + 2 Ferricytochrome c <=> Pyruvate + 2 Ferrocytochrome c + 2 H+ (R00197, EC 1.1.2.4). Catalysed by D-lactate dehydrogenase (cytochrome): 110904340.
  Oxaloacetate <=> Phosphoenolpyruvate. ATP + Oxaloacetate <=> ADP + Phosphoenolpyruvate + CO2 (R00341, EC 4.1.1.49). Catalysed by phosphoenolpyruvate carboxykinase (ATP): 110903765, 110942445.
  Phosphoenolpyruvate => Pyruvate. Nucleoside triphosphate + Pyruvate <=> NDP + Phosphoenolpyruvate (R02320, EC 2.7.1.40). Catalysed by pyruvate kinase: 110867626, 110869292, 110872405, 110876741, 110882039, 110885223, 110891332, 110897757, 110905145, 110905169, 110908654, 110910525, 110911552, 110912600, 110912883, 110916418, 110923124, 110930517, 110935992, 110941098.
  (S)-Malate <=> Fumarate. (S)-Malate <=> Fumarate + H2O (R01082, EC 4.2.1.2). Catalysed by fumarate hydratase, class II: 110864574, 110937064, 110944702.
  (S)-Lactate <=> Pyruvate. (S)-Lactate + NAD+ <=> Pyruvate + NADH + H+ (R00703, EC 1.1.1.27). Catalysed by L-lactate dehydrogenase: 110864287, 110898022, 110921871, 110922114, 118489105.
  Ethanol <=> Acetaldehyde. Ethanol + NADP+ <=> Acetaldehyde + NADPH + H+ (R00746, EC 1.1.1.2). Catalysed by alcohol dehydrogenase (NADP+): 110884431, 110898831, 110918634, 110920939, 110926078, 110937996.
  Acetaldehyde <=> Acetate. Acetaldehyde + NAD+ + H2O <=> Acetate + NADH + H+ (R00710, EC 1.2.1.3). Catalysed by aldehyde dehydrogenase (NAD+): 110868356, 110868532, 110879822, 110879823, 110889475, 110904044, 110904045, 110907491, 110916468, 110927106, 110941206; aldehyde dehydrogenase family 7 member A1: 110886479.
  Ethanol <=> Acetaldehyde. Ethanol + NAD+ <=> Acetaldehyde + NADH + H+ (R00754, EC 1.1.1.1). Catalysed by alcohol dehydrogenase: 110868833, 110895726, 110895841; S-(hydroxymethyl)glutathione dehydrogenase / alcohol dehydrogenase: 110864986, 110872229, 110872231, 110872232, 110872239, 110872244, 110875800, 110875806, 110878932, 110908307, 110936487, 118479467; alcohol dehydrogenase class-P: 110873019, 110887872, 110890775, 110912009, 110942209, 110942210, 110942211, 110942212, 110942213, 110942214, 110942215.
  (R)-S-Lactoylglutathione => (R)-Lactate. (R)-S-Lactoylglutathione + H2O <=> Glutathione + (R)-Lactate (R01736, EC 3.1.2.6). Catalysed by hydroxyacylglutathione hydrolase: 110899850, 110904999, 110930702.
  Methylglyoxal => (R)-Lactate. (R)-Lactate <=> Methylglyoxal + H2O (R09796, EC 4.2.1.130). Catalysed by D-lactate dehydratase: 110912749.
  (R)-S-Lactoylglutathione <=> Methylglyoxal. (R)-S-Lactoylglutathione <=> Glutathione + Methylglyoxal (R02530, EC 4.4.1.5). Catalysed by lactoylglutathione lyase: 110875626, 110877106, 110890970, 110895742, 110928555, 110939626.

## Compounds on the reference map, across all species
Pyruvate; Acetyl-CoA; Acetate; Oxaloacetate; Succinate; Formate; Thiamin diphosphate; Phosphoenolpyruvate; Malonyl-CoA; Acetaldehyde; Fumarate; (S)-Malate; (S)-Lactate; Acetyl phosphate; (R)-Lactate; Acetoacetyl-CoA; (S)-Lactaldehyde; Ethanol; Methylglyoxal; (R)-Lactaldehyde; (R)-2-Hydroxybutane-1,2,4-tricarboxylate; (R)-2-Ethylmalate; alpha-Isopropylmalate; Acetylenedicarboxylate; (R)-S-Lactoylglutathione; 2-Hydroxyethylenedicarboxylate; 2-(alpha-Hydroxyethyl)thiamine diphosphate; Acetyl adenylate; 2-Propylmalate; Enzyme N6-(lipoyl)lysine; Enzyme N6-(dihydrolipoyl)lysine; [Dihydrolipoyllysine-residue acetyltransferase] S-acetyldihydrolipoyllysine

## Modules complete in this genome
  C4-dicarboxylic acid cycle, NADP - malic enzyme type (M00172)
  CAM (Crassulacean acid metabolism), dark (M00168)
  Pyruvate oxidation, pyruvate => acetyl-CoA (M00307)
  CAM (Crassulacean acid metabolism), light (M00169)

## Related pathways
  Glycolysis / Gluconeogenesis; Citrate cycle (TCA cycle); Fatty acid biosynthesis; Alanine, aspartate and glutamate metabolism; Glycine, serine and threonine metabolism; Valine, leucine and isoleucine biosynthesis; Lysine biosynthesis; Glyoxylate and dicarboxylate metabolism; Propanoate metabolism; Butanoate metabolism; Nicotinate and nicotinamide metabolism
